One subsystem of 16bestgem Ectocarpus fasciculatus MALE, a genome-scale metabolic model of Ectocarpus fasciculatus: 3 reactions and 10 genes.

reaction | equation | compartment | EC | gene rule | PMID
beta-D-Glucose 6-phosphate ketol-isomerase | α-D-glucose 6-phosphate <-> β-D-fructofuranose 6-phosphate | cytosol | - | (E_fasciculatus_M_contig260_8786_1) or (E_fasciculatus_M_contig194_6093_1) or (E_fasciculatus_M_contig253_8492_1) | -
D-fructose-6-phosphate amidotransferase | β-D-fructofuranose 6-phosphate + L-glutamine <-> D-glucosamine 6-phosphate + L-glutamate | cytosol | - | (E_fasciculatus_M_contig36_11473_1) or (E_fasciculatus_M_contig8_17588_1) or (E_fasciculatus_M_contig54_14625_1) or (E_fasciculatus_M_contig8_17588_1 and E_fasciculatus_M_contig54_14625_1) or (E_fasciculatus_M_contig99_19135_1) | -
RXN-13760 | UTP + N-acetyl-α-D-galactosamine 1-phosphate + H+ -> diphosphate + UDP-N-acetyl-α-D-galactosamine | cytosol | - | (E_fasciculatus_M_contig38_11745_1) or (E_fasciculatus_M_contig74_17091_1) or (E_fasciculatus_M_contig9_18481_1) or (E_fasciculatus_M_contig74_17091_1 and E_fasciculatus_M_contig38_11745_1) | -

Subsystem: UDP-N-acetyl-D-galactosamine biosynthesis III